# Lipid metabolism > sphingolipid biosynthesis > ceramide glucosyltransferase (GCS)

Organism: Elaeis guineensis
Source: MapMan bin assignment (PLAZA 5.0)

Genes assigned to this bin (2):
- p5.00_sc00004_p0187
- p5.00_sc00130_p0065

Identifier: 5.4.12
Parent bin: Lipid metabolism > sphingolipid biosynthesis
